Tetrahydrofolate interconversion in Polymorphobacter multimanifer

Class: One-carbon metabolism. Proteins placed by automatic annotation (unreviewed entries).

Member: glycine hydroxymethyltransferase (EC 2.1.2.1); D-alanine 2-hydroxymethyltransferase (EC 2.1.2.7). Genes: glyA (FHS79_002129, A0A841L5R5)
  (6R)-5,10-methylene-5,6,7,8-tetrahydrofolate + glycine + H2O = (6S)-5,6,7,8-tetrahydrofolate + L-serine [RHEA:15481]
  (6R)-5,10-methylene-5,6,7,8-tetrahydrofolate + D-alanine + H2O = 2-methylserine + (6S)-5,6,7,8-tetrahydrofolate [RHEA:10064]
Member: methylenetetrahydrofolate reductase (NADH) (EC 1.5.1.54); methylenetetrahydrofolate reductase [NAD(P)H] (EC 1.5.1.20). Genes: FHS79_000106 (A0A841L7X1)
  (6S)-5-methyl-5,6,7,8-tetrahydrofolate + NAD(+) = (6R)-5,10-methylene-5,6,7,8-tetrahydrofolate + NADH + H(+) [RHEA:19821]
Member: formate--tetrahydrofolate ligase (EC 6.3.4.3). Genes: fhs (FHS79_001677, A0A841L7F1)
  (6S)-5,6,7,8-tetrahydrofolate + formate + ATP = (6R)-10-formyltetrahydrofolate + ADP + phosphate [RHEA:20221]
Member: methylenetetrahydrofolate dehydrogenase (NADP(+)) (EC 1.5.1.5); methenyltetrahydrofolate cyclohydrolase (EC 3.5.4.9). Genes: folD (FHS79_001138, A0A841L3W6)
  (6R)-5,10-methylene-5,6,7,8-tetrahydrofolate + NADP(+) = (6R)-5,10-methenyltetrahydrofolate + NADPH [RHEA:22812]
  (6R)-5,10-methenyltetrahydrofolate + H2O = (6R)-10-formyltetrahydrofolate + H(+) [RHEA:23700]
